L-histidine degradation into L-glutamate in Nakamurella antarctica

Class: Amino-acid degradation. Proteins placed by automatic annotation (unreviewed entries).

Sub-pathway: N-formimidoyl-L-glutamate from L-histidine
Step 1 of 3: histidine ammonia-lyase (EC 4.3.1.3). Genes: hutH (EH165_04340, A0A3G8ZU09)
  L-histidine = trans-urocanate + NH4(+) [RHEA:21232]
Step 2 of 3: urocanate hydratase (EC 4.2.1.49). Genes: hutU (EH165_04345, A0A3G8ZL51)
  4-imidazolone-5-propanoate = trans-urocanate + H2O [RHEA:13101]
Step 3 of 3: imidazolonepropionase (EC 3.5.2.7). Genes: hutI (EH165_04360, A0A3G8ZJH6)
  4-imidazolone-5-propanoate + H2O = N-formimidoyl-L-glutamate [RHEA:23660]
